D-tagatose 6-phosphate degradation in Planococcus koreensis

Class: Carbohydrate metabolism. Proteins placed by automatic annotation (unreviewed entries).

Sub-pathway: D-glyceraldehyde 3-phosphate and glycerone phosphate from D-tagatose 6-phosphate
Step 1 of 2: tagatose-6-phosphate kinase (EC 2.7.1.144). Genes: HNQ44_002633 (A0A7W8CT59)
  D-tagatofuranose 6-phosphate + ATP = D-tagatofuranose 1,6-bisphosphate + ADP + H(+) [RHEA:12420]
